Organism: Paenilisteria riparia FSL S10-1204. Proteins placed by automatic annotation (unreviewed entries).

Sub-pathway: (S)-tetrahydrodipicolinate from L-aspartate
Step 1 of 4: aspartate kinase (EC 2.7.2.4). Genes: PRIP_00614 (W7D4E3), PRIP_12799 (W7DDY1), PRIP_03453 (W7DM97)
  L-aspartate + ATP = 4-phospho-L-aspartate + ADP [RHEA:23776]
Step 2 of 4: aspartate-semialdehyde dehydrogenase (EC 1.2.1.11). Genes: asd (PRIP_03458, W7D3B6)
  L-aspartate 4-semialdehyde + phosphate + NADP(+) = 4-phospho-L-aspartate + NADPH + H(+) [RHEA:24284]
Step 3 of 4: 4-hydroxy-tetrahydrodipicolinate synthase (EC 4.3.3.7). Genes: dapA (PRIP_03448, W7DB34)
  L-aspartate 4-semialdehyde + pyruvate = (2S,4S)-4-hydroxy-2,3,4,5-tetrahydrodipicolinate + H2O + H(+) [RHEA:34171]
Step 4 of 4: 4-hydroxy-tetrahydrodipicolinate reductase (EC 1.17.1.8). Genes: dapB (PRIP_11844, W7D3W2)
  (S)-2,3,4,5-tetrahydrodipicolinate + NADP(+) + H2O = (2S,4S)-4-hydroxy-2,3,4,5-tetrahydrodipicolinate + NADPH + H(+) [RHEA:35331]
  (S)-2,3,4,5-tetrahydrodipicolinate + NAD(+) + H2O = (2S,4S)-4-hydroxy-2,3,4,5-tetrahydrodipicolinate + NADH + H(+) [RHEA:35323]

Sub-pathway: LL-2,6-diaminopimelate from (S)-tetrahydrodipicolinate (acetylase route)
Step 1 of 3: tetrahydrodipicolinate N-acetyltransferase (EC 2.3.1.89). Genes: dapH (PRIP_00724, W7D4F9)
  (S)-2,3,4,5-tetrahydrodipicolinate + acetyl-CoA + H2O = L-2-acetamido-6-oxoheptanedioate + CoA [RHEA:13085]
Step 3 of 3: N-acetyldiaminopimelate deacetylase (EC 3.5.1.47). Genes: PRIP_00729 (W7DCH1)
  N-acetyl-(2S,6S)-2,6-diaminopimelate + H2O = (2S,6S)-2,6-diaminopimelate + acetate [RHEA:20405]

Sub-pathway: DL-2,6-diaminopimelate from LL-2,6-diaminopimelate
Step 1 of 1: diaminopimelate epimerase (EC 5.1.1.7). Genes: dapF (PRIP_10152, W7D5I0)
  (2S,6S)-2,6-diaminopimelate = meso-2,6-diaminopimelate [RHEA:15393]

Sub-pathway: L-lysine from DL-2,6-diaminopimelate
Step 1 of 1: diaminopimelate decarboxylase (EC 4.1.1.20). Genes: lysA (PRIP_12084, W7DEH7)
  meso-2,6-diaminopimelate + H(+) = L-lysine + CO2 [RHEA:15101]

Pathway: L-lysine biosynthesis via DAP pathway (amino-acid biosynthesis) in Paenilisteria riparia FSL S10-1204.
